Protein biosynthesis > ribosome biogenesis > rRNA biosynthesis > rRNA transcription > rDNA transcriptional regulator (MAS2)
Oropetium thomaeum, MapMan bin assignment (PLAZA 5.0)

Identifier: 17.1.1.1.3
Parent bin: Protein biosynthesis > ribosome biogenesis > rRNA biosynthesis > rRNA transcription

Genes assigned to this bin (1):
- Ot_Chr2_g05689
